A KEGG organism pathway
Organism: Oceanidesulfovibrio marinus (Prokaryotes > Bacteria > Thermodesulfobacteriota > Oceanidesulfovibrio)
Projected from a reference pathway through KEGG orthologs, so not all of it need apply to this organism.

Genes
- mutS (E8L03_03860): DNA mismatch repair protein MutS [K03555]
- E8L03_04375: endonuclease MutS2 [K07456]
- mutL (E8L03_15055): DNA mismatch repair endonuclease MutL [K03572]
- E8L03_11285: ATP-dependent helicase [K03657; EC 5.6.2.4]
- xseA (E8L03_02500): exodeoxyribonuclease VII large subunit [K03601; EC 3.1.11.6]
- xseB (E8L03_02510): exodeoxyribonuclease VII small subunit [K03602; EC 3.1.11.6]
- recJ (E8L03_19045): single-stranded-DNA-specific exonuclease RecJ [K07462; EC 3.1.-.-]
- E8L03_05435: single-stranded DNA-binding protein [K03111]
- dnaE (E8L03_07780): DNA polymerase III subunit alpha [K02337; EC 2.7.7.7]
- E8L03_14460: DNA polymerase III subunit beta [K02338; EC 2.7.7.7]
- dnaX (E8L03_17065): DNA polymerase III subunit gamma/tau [K02343; EC 2.7.7.7]
- E8L03_06665: DNA polymerase III subunit delta [K02340; EC 2.7.7.7]
- E8L03_13625: DNA polymerase III subunit delta' [K02341; EC 2.7.7.7]
- E8L03_06820: 3'-5' exonuclease [K02342; EC 2.7.7.7]
- ligA (E8L03_04720): NAD-dependent DNA ligase LigA [K01972; EC 6.5.1.2]
- E8L03_15315: DNA adenine methylase [K06223; EC 2.1.1.72]
- E8L03_15340: DNA adenine methylase [K06223; EC 2.1.1.72]
- E8L03_20005: DNA adenine methylase [K06223; EC 2.1.1.72]

The pathway described above: Mismatch repair - Oceanidesulfovibrio marinus
KEGG pathway dms03430
Class: Genetic Information Processing > Replication and repair

DNA mismatch repair (MMR) is a highly conserved biological pathway that plays a key role in maintaining genomic stability. MMR corrects DNA mismatches generated during DNA replication, thereby preventing mutations from becoming permanent in dividing cells. MMR also suppresses homologous recombination and was recently shown to play a role in DNA damage signaling. Defects in MMR are associated with genome-wide instability, predisposition to certain types of cancer including HNPCC, resistance to certain chemotherapeutic agents, and abnormalities in meiosis and sterility in mammalian systems. The Escherichia coli MMR pathway has been extensively studied and is well characterized. In E. coli, the mismatch-activated MutS-MutL-ATP complex licenses MutH to incise the nearest unmethylated GATC sequence. UvrD and an exonuclease generate a gap. This gap is filled by pol III and DNA ligase. The GATC sites are then methylated by Dam. Several human MMR proteins have been identified based on their homology to E. coli MMR proteins. These include human homologs of MutS and MutL. Although E. coli MutS and MutL proteins are homodimers, human MutS and MutL homologs are heterodimers. The role of hemimethylated dGATC sites as a signal for strand discrimination is not conserved from E. coli to human. Human MMR is presumed to be nick-directed in vivo, and is thought to discriminate daughter and template strands using a strand-specific nick.
